Organism: Brachypodium distachyon
Source: PlantRegMap
Method: promoter motif matches that lie in conserved elements or pass the FunTFBS conservation filter

Targets with a functional binding site (FunTFBS) (29):
Bradi1g24850, Bradi1g32655, Bradi1g37400, Bradi1g60817, Bradi1g65952, Bradi1g65955, Bradi1g77390, Bradi2g03624, Bradi2g08690, Bradi2g15405, Bradi2g27320, Bradi2g36785, Bradi2g40060, Bradi2g44035, Bradi2g44500, Bradi2g48387, Bradi2g51390, Bradi2g57537, Bradi3g08610, Bradi3g18769, Bradi3g26693, Bradi3g27246, Bradi3g29465, Bradi3g38120, Bradi3g53797,
Bradi4g09257, Bradi4g35445, Bradi4g40357, Bradi5g08773

Targets with a motif in a conserved element (65):
Bradi1g01965 Bradi1g04050 Bradi1g07770 Bradi1g08240 Bradi1g12703 Bradi1g15650 Bradi1g23257 Bradi1g25890 Bradi1g28637 Bradi1g29210 Bradi1g30110 Bradi1g30113 Bradi1g33690 Bradi1g35990 Bradi1g37420 Bradi1g50057 Bradi1g55780 Bradi1g58380 Bradi1g60910 Bradi1g66200 Bradi1g70810 Bradi1g73806 Bradi1g75940 Bradi2g00232 Bradi2g04240
Bradi2g07430 Bradi2g08174 Bradi2g08700 Bradi2g09160 Bradi2g20820 Bradi2g31760 Bradi2g37040 Bradi2g39320 Bradi2g39480 Bradi2g41000 Bradi2g46298 Bradi2g47491 Bradi2g48240 Bradi2g49945 Bradi2g51550 Bradi2g54777 Bradi2g60980 Bradi3g02024 Bradi3g06190 Bradi3g10777 Bradi3g19005 Bradi3g21140 Bradi3g30759 Bradi3g31425 Bradi3g47960
Bradi3g48520 Bradi3g51350 Bradi4g02980 Bradi4g18359 Bradi4g32027 Bradi4g33474 Bradi4g40430 Bradi4g40948 Bradi4g42112 Bradi5g10150 Bradi5g10956 Bradi5g16597 Bradi5g17187 Bradi5g20734 Bradi5g23260

Regulon: Bradi4g30360 targets
